A KEGG organism pathway
Organism: Mycobacterium kokjensenii (Prokaryotes > Bacteria > Actinomycetota > Mycolicibacter)
Projected from a reference pathway through KEGG orthologs, so not all of it need apply to this organism.
Only part of this genome's gene assignments is listed here.

Genes
  htpG (MU0083_001419): molecular chaperone HtpG [K04079]
  MU0083_000196: Hsp20/alpha crystallin family protein [K13993]

This pathway is Protein processing in endoplasmic reticulum - Mycobacterium kokjensenii.
KEGG pathway mkk04141
Class: Genetic Information Processing > Folding, sorting and degradation
